Murein Biosynthesis in Streptococcus entericus DSM 14446
Subsystem of EMBL GEMs Streptococcus entericus DSM 14446, a genome-scale metabolic model of Streptococcus entericus DSM 14446. It holds 3 reactions and 4 genes.
The model file names no subsystems; reactions are grouped by the subsystem or pathway that their identifiers have in BiGG, VMH, KEGG or MetaCyc, so a group may be only a fragment of its pathway.

reaction | equation | compartment | EC | gene rule | PMID
MPTG: Murein polymerizing transglycosylase | 2 Undecaprenyl-diphospho-N-acetylmuramoyl-(N-acetylglucosamine)-L-ala-D-glu-meso-2,6-diaminopimeloyl-D-ala-D-ala [cytosol] -> 2 H+ [cytosol] + 2 Undecaprenyl diphosphate [cytosol] + Two linked disacharide pentapeptide murein units (uncrosslinked, middle of chain) [periplasm] | several | - | WP_018367484.1 or WP_026216634.1 | -
MCTP1App: Murein crosslinking transpeptidase 1A:(A2pm->D-ala) (periplasm) | Two linked disacharide pentapeptide murein units (uncrosslinked, middle of chain) -> D-Alanine + Two disacharide linked murein units, pentapeptide crosslinked tetrapeptide (A2pm->D-ala) (middle of chain) | periplasm | - | WP_018367484.1 or WP_018368411.1 | -
MDDCP1pp: Murein D,D-carboxypeptidase (murein5px4p) (periplasm) | H2O + Two disacharide linked murein units, pentapeptide crosslinked tetrapeptide (A2pm->D-ala) (middle of chain) -> D-Alanine + Two disacharide linked murein units, tetrapeptide corsslinked tetrapeptide (A2pm->D-ala) (middle of chain) | periplasm | 3.4.16.4 | WP_018368101.1 | -

Genes: WP_018367484.1, WP_018368411.1, WP_018368101.1, WP_026216634.1